Nonsense-Mediated Decay (NMD)

Organism: Bos taurus
Source: Reactome R-BTA-927802; GO: nuclear-transcribed mRNA catabolic process, nonsense-mediated decay (GO:0000184)

Inferred computationally, by protein orthology, from the curated human pathway; names of forms and residue numbers follow that pathway's proteins.

References, PMID: 21496649, 20795950, 17352659, 19359157, 18524595, 17531985, 19859661, 17671086, 19010255

Parent pathway: Metabolism of RNA
Child pathways:
- Nonsense Mediated Decay (NMD) independent of the Exon Junction Complex (EJC)
- Nonsense Mediated Decay (NMD) enhanced by the Exon Junction Complex (EJC)

Genes (sub-pathways included) (126): A0A3Q1LJM7, A0A3Q1LQD0, A0A3Q1LST0, A0A3Q1M3I6, A0A3Q1MBL4, A0A3Q1MGH0, A0A3Q1NDD7, A0A452DJL1, CASC3, DCP1A, E1B871, E1BEQ3, E1BG46, E1BGR7, EIF4A3, EIF4G1, ETF1, F1MG09, F1MJH2, F1MQJ8, F1MR01, F1N0W3, G3N0K3, G3N267, G3N288, G3N3W9, G3X7T9, GSPT1, GSPT2, LOC101903301, LOC101906221, LOC132344467, MAGOH, MAGOHB, NCBP1, NCBP2, PABPC1, PNRC2, PPP2CA, PPP2R1A, RNPS1, RPL10, RPL10A, RPL10L, RPL11, RPL12, RPL13, RPL13A, RPL14, RPL15, RPL18, RPL18A, RPL19, RPL21, RPL22L1, RPL23, RPL23A, RPL24, RPL26, RPL26L1, RPL27, RPL27A, RPL28, RPL29, RPL3, RPL30, RPL32, RPL34, RPL35, RPL35A, RPL36, RPL36A, RPL37, RPL37A, RPL38, RPL39, RPL3L, RPL4, RPL5, RPL6, RPL7, RPL8, RPL9, RPLP0, RPLP1, RPLP2, RPS10, RPS11, RPS12, RPS13, RPS15, RPS15A, RPS16, RPS17, RPS18, RPS19, RPS20, RPS21, RPS23, RPS24, RPS25, RPS26, RPS27, RPS27L, RPS28, RPS29, RPS3, RPS3A, RPS4X, RPS4Y1, RPS5, RPS6, RPS7, RPS8, RPS9, RPSA, SMG1, SMG5, SMG6, SMG7, SMG8, SMG9, UBA52, UBB, UPF1, UPF2